A KEGG organism pathway
Organism: Nocardioides mesophilus (Prokaryotes > Bacteria > Actinomycetota > Nocardioides)
Projected from a reference pathway through KEGG orthologs, so not all of it need apply to this organism.

## Genes
* rpsA (H9L09_00520): 30S ribosomal protein S1 [K02945]
* rpsB (H9L09_16795): 30S ribosomal protein S2 [K02967]
* rpsC (H9L09_12355): 30S ribosomal protein S3 [K02982]
* rpsD (H9L09_12465): 30S ribosomal protein S4 [K02986]
* rpsE (H9L09_12410): 30S ribosomal protein S5 [K02988]
* rpsF (H9L09_08870): 30S ribosomal protein S6 [K02990]
* rpsG (H9L09_12290): 30S ribosomal protein S7 [K02992]
* rpsH (H9L09_12395): 30S ribosomal protein S8 [K02994]
* rpsI (H9L09_12605): 30S ribosomal protein S9 [K02996]
* rpsJ (H9L09_12320): 30S ribosomal protein S10 [K02946]
* rpsK (H9L09_12460): 30S ribosomal protein S11 [K02948]
* H9L09_12285: 30S ribosomal protein S12 [K02950]
* rpsM (H9L09_12455): 30S ribosomal protein S13 [K02952]
* H9L09_12390: type Z 30S ribosomal protein S14 [K02954]
* rpsO (H9L09_17225): 30S ribosomal protein S15 [K02956]
* rpsP (H9L09_16725): 30S ribosomal protein S16 [K02959]
* rpsQ (H9L09_12370): 30S ribosomal protein S17 [K02961]
* H9L09_08860: 30S ribosomal protein S18 [K02963]
* rpsS (H9L09_12345): 30S ribosomal protein S19 [K02965]
* rpsT (H9L09_02520): 30S ribosomal protein S20 [K02968]
* rplA (H9L09_12095): 50S ribosomal protein L1 [K02863]
* rplB (H9L09_12340): 50S ribosomal protein L2 [K02886]
* rplC (H9L09_12325): 50S ribosomal protein L3 [K02906]
* rplD (H9L09_12330): 50S ribosomal protein L4 [K02926]
* rplE (H9L09_12385): 50S ribosomal protein L5 [K02931]
* rplF (H9L09_12400): 50S ribosomal protein L6 [K02933]
* rplL (H9L09_12110): 50S ribosomal protein L7/L12 [K02935]
* rplI (H9L09_08855): 50S ribosomal protein L9 [K02939]
* rplJ (H9L09_12105): 50S ribosomal protein L10 [K02864]
* rplK (H9L09_12090): 50S ribosomal protein L11 [K02867]
* rplM (H9L09_12600): 50S ribosomal protein L13 [K02871]
* rplN (H9L09_12375): 50S ribosomal protein L14 [K02874]
* rplO (H9L09_12420): 50S ribosomal protein L15 [K02876]
* rplP (H9L09_12360): 50S ribosomal protein L16 [K02878]
* rplQ (H9L09_12475): 50S ribosomal protein L17 [K02879]
* rplR (H9L09_12405): 50S ribosomal protein L18 [K02881]
* rplS (H9L09_16745): 50S ribosomal protein L19 [K02884]
* rplT (H9L09_19420): 50S ribosomal protein L20 [K02887]
* rplU (H9L09_02675): 50S ribosomal protein L21 [K02888]
* rplV (H9L09_12350): 50S ribosomal protein L22 [K02890]
* rplW (H9L09_12335): 50S ribosomal protein L23 [K02892]
* rplX (H9L09_12380): 50S ribosomal protein L24 [K02895]
* H9L09_13585: 50S ribosomal protein L25/general stress protein Ctc [K02897]
* rpmA (H9L09_02670): 50S ribosomal protein L27 [K02899]
* H9L09_16545: 50S ribosomal protein L28 [K02902]
* H9L09_12365: 50S ribosomal protein L29 [K02904]
* rpmD (H9L09_12415): 50S ribosomal protein L30 [K02907]
* rpmE (H9L09_15735): 50S ribosomal protein L31 [K02909]
* rpmF (H9L09_16580): 50S ribosomal protein L32 [K02911]
* rpmG (H9L09_12040): 50S ribosomal protein L33 [K02913]
* rpmH (H9L09_09075): 50S ribosomal protein L34 [K02914]
* rpmI (H9L09_19415): 50S ribosomal protein L35 [K02916]
* rpmJ (H9L09_12450): 50S ribosomal protein L36 [K02919]
* H9L09_00660: 16S ribosomal RNA [K01977]
* H9L09_19515: 16S ribosomal RNA [K01977]
* H9L09_00655: 23S ribosomal RNA [K01980]
* H9L09_19520: 23S ribosomal RNA [K01980]
* rrf (H9L09_19525): 5S ribosomal RNA [K01985]
* rrf (H9L09_00650): 5S ribosomal RNA [K01985]

Name of this pathway: Ribosome - Nocardioides mesophilus
KEGG pathway nmes03010
Class: Genetic Information Processing > Translation
